A KEGG organism pathway
Organism: Ricinus communis (castor bean) (Eukaryotes > Plants > Eudicots > Spurge family)
Genes are placed on KEGG's reference pathway by orthology. The organism may not use every step.

Reactions
  2-Aminoethylphosphonate => CMP-2-aminoethylphosphonate. CTP + 2-Aminoethylphosphonate <=> Diphosphate + CMP-2-aminoethylphosphonate (R04247, EC 2.7.7.14). Catalysed by ethanolamine-phosphate cytidylyltransferase: 8283038, 8275052.
  CMP-2-aminoethylphosphonate => Diacylglyceryl-2-aminoethylphosphonate. CMP-2-aminoethylphosphonate + 1,2-Diacyl-sn-glycerol <=> CMP + Diacylglyceryl-2-aminoethylphosphonate (R04920, EC 2.7.8.1). Catalysed by ethanolaminephosphotransferase: 8264528.
  N-Trimethyl-2-aminoethylphosphonate => CMP-N-trimethyl-2-aminoethylphosphonate. CTP + N-Trimethyl-2-aminoethylphosphonate <=> Diphosphate + CMP-N-trimethyl-2-aminoethylphosphonate (R02590, EC 2.7.7.15). Catalysed by choline-phosphate cytidylyltransferase: 8280387.

This pathway is Phosphonate and phosphinate metabolism - Ricinus communis (castor bean).
KEGG pathway rcu00440
Class: Metabolism > Metabolism of other amino acids

Natural products containing carbon-phosphorous bonds, so-called C-P compounds, are derivatives of phosphonate and phosphinate with substitution of alkyl group for hydrogen of phosphorus-hydrogen bonds. C-P compounds have been found in many organisms, but only protists and bacteria, mostly Actinobacteria, have biosynthetic capacity. A common reaction in the biosynthetic pathway is C-P bond forming reaction from phosphoenolpyruvate (PEP) to phosphonopyruvate (PnPy) catalyzed by PEP phosphomutase. 2-Aminoethylphosphonate (AEP) is the most abundant C-P compound in the natural world. AEP derivatives include phosphonoprotein, phosphonoglycan, and phosphonolipid. Other known C-P compounds are bioactive substances used in medicine (antibiotics) and agriculture (herbicide) such as fosfomycin, FR-33289, rhizocticin, and bialaphos.
